# Protein biosynthesis > organelle machinery > plastidial ribosome > plastidial ribosome-associated proteins > ribosome biogenesis GTPase (RgbA)

Organism: Zostera marina
Source: MapMan bin assignment (PLAZA 5.0)

Genes assigned to this bin (1):
- Zosma05g11270

Identifier: 17.7.2.3.7
Parent bin: Protein biosynthesis > organelle machinery > plastidial ribosome > plastidial ribosome-associated proteins
